Gut microbiome atlas model msp_0420: Glycerolipid metabolism
Organism: unclassified Ruminococcus (metagenomic species pangenome msp_0420)
9 reactions.
The model file names no subsystems; reactions are grouped by the subsystem or pathway that their identifiers have in BiGG, VMH, KEGG or MetaCyc, so a group may be only a fragment of its pathway.

- NADH + H+ + D-Glyceraldehyde → NAD + Glycerol in the cytosol. Glycerol:NAD+ oxidoreductase (EC 1.1.1.1, 1.1.1.2, 1.1.1.21, 1.1.1.72), no gene assigned.
- NADPH + H+ + D-Glyceraldehyde → NADP + Glycerol in the cytosol. Glycerol:NADP+ oxidoreductase (EC 1.1.1.1, 1.1.1.2, 1.1.1.21, 1.1.1.72), no gene assigned.
- Glycerol-3-phosphate + Acyl-CoA → CoA + 1-Acyl-sn-glycerol 3-phosphate in the cytosol. acyl-CoA:sn-glycerol-3-phosphate 1-O-acyltransferase (EC 2.3.1.15), no gene assigned.
- 1-Acyl-sn-glycerol 3-phosphate + Acyl-CoA → CoA + 1,2-diacyl-sn-glycerol 3-phosphate in the cytosol. 1-acylglycerol-3-phosphate O-acyltransferase (EC 2.3.1.51), no gene assigned.
- ATP + 1,2-Diacyl-sn-glycerol → ADP + 1,2-diacyl-sn-glycerol 3-phosphate in the cytosol. ATP:1,2-diacylglycerol 3-phosphotransferase (EC 2.7.1.107), no gene assigned.
- H2O + 1,2-Diacyl-sn-glycerol → Carboxylic acid + H+ + Glyceride in the cytosol. 1,2-Diacyl-sn-glycerol acylhydrolase (EC 3.1.1.3, 3.1.1.79), no gene assigned.
- H2O + Glyceride → Carboxylic acid + H+ + Glycerol in the cytosol. Glycerol-ester acylhydrolase (EC 3.1.1.23, 3.1.1.79), no gene assigned.
- UDP-glucose + 1,2-Diacyl-sn-glycerol ⇌ UDP + Glcbeta1->3acyl2Gro in the cytosol. UDPglucose:1,2-diacylglycerol 3-D-glucosyltransferase (EC 2.4.1.157), no gene assigned.
- H2O + DGDG → Galactose + MGDG in the cytosol. Digalactosyl-diacylglycerol galactohydrolase (EC 3.2.1.22), no gene assigned.